# Starch and sucrose metabolism - Rhodoferax lithotrophicus
KEGG pathway rlh00500
Organism: Rhodoferax lithotrophicus (Prokaryotes > Bacteria > Betaproteobacteria > Rhodoferax)
Derived from the reference map by orthology, which does not show that the pathway is active here.
Only part of this genome's gene assignments is listed here.
Class: Metabolism > Carbohydrate metabolism

[Reactions]
* Starch => Maltodextrin. Starch + n H2O <=> (n+1) Maltodextrin (R11261, EC 3.2.1.68). Catalysed by isoamylase: MIZ03_4049.
* Starch => D-Glucose 1-phosphate. Starch + Orthophosphate <=> Amylose + D-Glucose 1-phosphate (R02111, EC 2.4.1.1). Catalysed by 4-alpha-glucanotransferase: MIZ03_4059.
* Maltose => D-Glucose + Amylose. Amylose + n D-Glucose <=> n Maltose (R05196, EC 2.4.1.25). Catalysed by 4-alpha-glucanotransferase: MIZ03_4059.
